# Cell wall organisation > cell wall proteins > expansin activities

Organism: Oryza sativa ssp. japonica
Source: MapMan bin assignment (PLAZA 5.0)

Cell wall organisation > cell wall proteins > expansin activities > alpha-class expansin (33):
- LOC107276362 (expansin-A25-like)
- LOC107276428 (expansin-A24-like)
- LOC107276467 (expansin-A17-like)
- LOC107276660 (expansin-A23)
- LOC107276661 (expansin-A23)
- LOC107276948 (putative expansin-A27)
- LOC107277053 (expansin-A15-like)
- LOC107277540 (putative expansin-A30)
- LOC4325180 (expansin-A11-like)
- LOC4327217 (expansin-A8-like)
- LOC4327218 (expansin-A9-like)
- LOC4327568 (expansin-A2-like)
- LOC4328966 (expansin-A13-like)
- LOC4328967 (expansin-A14-like)
- LOC4328971 (expansin-A22-like)
- LOC4330706 (expansin-A5-like)
- LOC4331665 (expansin-A12)
- LOC4331666 (expansin-A18-like)
- LOC4331667 (expansin-A19-like)
- LOC4331668 (expansin-A20-like)
- LOC4332763 (expansin-A6-like)
- LOC4332961 (expansin-A21-like)
- LOC4333168 (expansin-A31-like)
- LOC4334606 (expansin-A7-like)
- LOC4335222 (expansin-A1-like)
- LOC4336776 (expansin-A10-like)
- LOC4338278 (expansin-A3-like)
- LOC4338279 (expansin-A33)
- LOC4341549 (expansin-A16-like)
- LOC4342086 (expansin-A29-like)
- LOC4346331 (expansin-A32-like)
- LOC4348718 (expansin-A28-like)
- LOC4352454 (expansin-A26-like)

Cell wall organisation > cell wall proteins > expansin activities > alpha-like-class expansin (3):
LOC4331516 LOC4349265 LOC4343213

Cell wall organisation > cell wall proteins > expansin activities > beta-class expansin (1):
LOC9267660

Cell wall organisation > cell wall proteins > expansin activities > beta-like-class expansin (1):
LOC9269361

Identifier: 21.4.2
Parent bin: Cell wall organisation > cell wall proteins
Child terms with annotated genes: Cell wall organisation > cell wall proteins > expansin activities > alpha-class expansin (33); Cell wall organisation > cell wall proteins > expansin activities > alpha-like-class expansin (3); Cell wall organisation > cell wall proteins > expansin activities > beta-class expansin (1); Cell wall organisation > cell wall proteins > expansin activities > beta-like-class expansin (1)
